Pathway: Ubiquinone and other terpenoid-quinone biosynthesis - Roseomonas sp. FDAARGOS_362
KEGG pathway ros00130
Organism: Roseomonas sp. FDAARGOS_362 (Prokaryotes > Bacteria > Alphaproteobacteria > Roseomonas)
Projected from a reference pathway through KEGG orthologs, so not all of it need apply to this organism.
Class: Metabolism > Metabolism of cofactors and vitamins

Ubiquinone (UQ), also called coenzyme Q, and plastoquinone (PQ) are electron carriers in oxidative phosphorylation and photosynthesis, respectively. The quinoid nucleus of ubiquinone is derived from the shikimate pathway; 4-hydroxybenzoate is directly formed from chorismate in bacteria, while it can be formed from either chorismate or tyrosine in yeast. The following biosynthesis of terpenoid moiety involves reactions of prenylation, decarboxylation, and three hydroxylations alternating with three methylations. The order of these reactions are somewhat different between bacteria and yeast. Phylloquinone (vitamin K1), menaquinone (vitamin K2), and tocopherol (vitamin E) are fat-soluble vitamins. Phylloquinone is a compound present in all photosynthetic plants serving as a cofactor for photosystem I-mediated electron transport. Menaquinone is an obligatory component of the electron-transfer pathway in bacteria.

Ubiquinone biosynthesis, prokaryotes, chorismate (+ polyprenyl-PP) => ubiquinol (module M00117, partly present)
Step 1: Chorismate <=> 4-Hydroxybenzoate. Reaction R01302. No gene is listed for this step.
Step 2: 4-Hydroxybenzoate + all-trans-Polyprenyl diphosphate => 4-Hydroxy-3-polyprenylbenzoate. all-trans-Polyprenyl diphosphate + 4-Hydroxybenzoate <=> 4-Hydroxy-3-polyprenylbenzoate + Diphosphate (R05000, EC 2.5.1.39). Catalysed by 4-hydroxybenzoate polyprenyltransferase: CTJ15_19890.
Step 3: 4-Hydroxy-3-polyprenylbenzoate => 2-Polyprenylphenol. Reaction R04985. No gene is listed for this step.
Step 4: 2-Polyprenylphenol => 2-Polyprenyl-6-hydroxyphenol. Reaction R08768. No gene is listed for this step.
Step 5: 2-Polyprenyl-6-hydroxyphenol => 2-Polyprenyl-6-methoxyphenol. 2-Polyprenyl-6-hydroxyphenol + S-Adenosyl-L-methionine <=> 2-Polyprenyl-6-methoxyphenol + S-Adenosyl-L-homocysteine (R08769, EC 2.1.1.222). Catalysed by 2-polyprenyl-6-hydroxyphenyl methylase / 3-demethylubiquinone-9 3-methyltransferase: CTJ15_09940.
Step 6: 2-Polyprenyl-6-methoxyphenol => 2-Methoxy-6-all-trans-polyprenyl-1,4-benzoquinol. 2-Polyprenyl-6-methoxyphenol + Oxygen <=> 2-Methoxy-6-all-trans-polyprenyl-1,4-benzoquinol + H2O (R12658, EC 1.14.13.-). Catalysed by 2-octaprenyl-6-methoxyphenol hydroxylase: CTJ15_19505.
Step 7: 2-Methoxy-6-all-trans-polyprenyl-1,4-benzoquinol => 5-Methoxy-2-methyl-3-(all-trans-polyprenyl)benzene-1,4-diol. S-Adenosyl-L-methionine + 2-Methoxy-6-all-trans-polyprenyl-1,4-benzoquinol <=> S-Adenosyl-L-homocysteine + 5-Methoxy-2-methyl-3-(all-trans-polyprenyl)benzene-1,4-diol (R09737, EC 2.1.1.201). Catalysed by demethylmenaquinone methyltransferase / 2-methoxy-6-polyprenyl-1,4-benzoquinol methylase: ubiE (CTJ15_04850).
Step 8: 5-Methoxy-2-methyl-3-(all-trans-polyprenyl)benzene-1,4-diol => 3-Demethylubiquinol. Reaction R12067. No gene is listed for this step.
Step 9: 3-Demethylubiquinol => Ubiquinol. S-Adenosyl-L-methionine + 3-Demethylubiquinol <=> S-Adenosyl-L-homocysteine + Ubiquinol (R12657, EC 2.1.1.64). Catalysed by 2-polyprenyl-6-hydroxyphenyl methylase / 3-demethylubiquinone-9 3-methyltransferase: CTJ15_09940.

Further reactions
* Chorismate <=> Isochorismate (R01717, EC 5.4.4.2). Catalysed by isochorismate synthase: CTJ15_16040.
* Demethylmenaquinol => Menaquinol. Demethylmenaquinol + S-Adenosyl-L-methionine <=> Menaquinol + S-Adenosyl-L-homocysteine (R09736, EC 2.1.1.163). Catalysed by demethylmenaquinone methyltransferase / 2-methoxy-6-polyprenyl-1,4-benzoquinol methylase: ubiE.
* Phylloquinone => Phylloquinol. Phylloquinone + NADH + H+ <=> Phylloquinol + NAD+ (R03816, EC 1.6.5.2). Catalysed by NAD(P)H dehydrogenase (quinone): CTJ15_10440.
* Menaquinone => Menaquinol. Menaquinone + H+ + NADH <=> Menaquinol + NAD+ (R02964, EC 1.6.5.2). Catalysed by NAD(P)H dehydrogenase (quinone): CTJ15_10440.
* 3-(4-Hydroxyphenyl)pyruvate => Homogentisate. 3-(4-Hydroxyphenyl)pyruvate + Oxygen <=> Homogentisate + CO2 (R02521, EC 1.13.11.27). Catalysed by 4-hydroxyphenylpyruvate dioxygenase: hppD (CTJ15_16875).
* 2-Polyprenyl-6-methoxyphenol + Oxygen <=> 2-Polyprenyl-6-methoxy-1,4-benzoquinone + H2O (R08773, EC 1.14.13.-). Catalysed by 2-octaprenyl-6-methoxyphenol hydroxylase: CTJ15_19505.
* 2-Polyprenyl-6-methoxy-1,4-benzoquinone + S-Adenosyl-L-methionine <=> 2-Polyprenyl-3-methyl-6-methoxy-1,4-benzoquinone + S-Adenosyl-L-homocysteine (R08774). Catalysed by demethylmenaquinone methyltransferase / 2-methoxy-6-polyprenyl-1,4-benzoquinol methylase: ubiE.

Compounds on the reference map, across all species
L-Tyrosine; 4-Hydroxybenzoate; p-Coumaroyl-CoA; Chorismate; Geranyl diphosphate; Geranylgeranyl diphosphate; Ubiquinol; Ubiquinone; trans-Cinnamate; Homogentisate; 4-Coumarate; Menaquinone; Isochorismate; 3-(4-Hydroxyphenyl)pyruvate; Phylloquinone; alpha-Tocopherol; gamma-Tocopherol; 2-Succinylbenzoate; 4-Hydroxybenzoyl-CoA; 2-Succinylbenzoyl-CoA; Phylloquinol; 1,4-Dihydroxy-2-naphthoate; (R)-3-(4-Hydroxyphenyl)lactate; 4-(beta-D-Glucosyloxy)benzoate; all-trans-Nonaprenyl diphosphate; Phytyl diphosphate; 2-Polyprenylphenol; (1R,6R)-6-Hydroxy-2-succinylcyclohexa-2,4-diene-1-carboxylate; Menaquinol; all-trans-Polyprenyl diphosphate; 4-Hydroxy-3-polyprenylbenzoate; Vitamin K1 epoxide; Spirodilactone; Geranylhydroquinone; 2-Phytyl-1,4-naphthoquinone; delta-Tocopherol; beta-Tocopherol; alpha-Tocotrienol; beta-Tocotrienol; gamma-Tocotrienol; delta-Tocotrienol; 1,4-Dihydroxy-2-naphthoyl-CoA; 2-Methyl-6-phytylquinol; 2,3-Dimethyl-5-phytylquinol; 2-Succinyl-5-enolpyruvyl-6-hydroxy-3-cyclohexene-1-carboxylate; Plastoquinol-9; Futalosine; Dehypoxanthine futalosine; Cyclic dehypoxanthine futalosine; 1,4-Dihydroxy-6-naphthoate; Shikonin; 2-Polyprenyl-6-hydroxyphenol; 2-Polyprenyl-6-methoxyphenol; 3,4-Dihydroxy-5-polyprenylbenzoate; 3-Methoxy-4-hydroxy-5-polyprenylbenzoate; 2-Polyprenyl-3-methyl-6-methoxy-1,4-benzoquinone; 2-Polyprenyl-3-methyl-5-hydroxy-6-methoxy-1,4-benzoquinone; 2-Methyl-6-solanyl-1,4-benzoquinol; Geranyl-hydroxybenzoate; 3''-Hydroxy-geranylhydroquinone; Deoxyshikonin; Dihydroechinofuran; Dihydroshikonofuran; Demethylmenaquinol; 2-Methoxy-6-all-trans-polyprenyl-1,4-benzoquinol; 5-Methoxy-2-methyl-3-(all-trans-polyprenyl)benzene-1,4-diol; 2,3-Epoxymenaquinone; 6-Geranylgeranyl-2-methylbenzene-1,4-diol; 6-Geranylgeranyl-2,3-dimethylbenzene-1,4-diol; 3-[(1-Carboxyvinyl)oxy]benzoate; 6-Amino-6-deoxyfutalosine; Demethylphylloquinol; 3-Demethylubiquinol; 2-Carboxy-1,4-naphthoquinone

Related pathways
* Oxidative phosphorylation; Phenylalanine, tyrosine and tryptophan biosynthesis; Terpenoid backbone biosynthesis
